AMP biosynthesis via de novo pathway in Mycolicibacterium obuense

Class: Purine metabolism. Proteins placed by automatic annotation (unreviewed entries).

Sub-pathway: AMP from IMP
Step 1 of 2: adenylosuccinate synthase (EC 6.3.4.4). Genes: purA (WN67_19755, A0A0M2JZE0)
  IMP + L-aspartate + GTP = N(6)-(1,2-dicarboxyethyl)-AMP + GDP + phosphate + 2 H(+) [RHEA:15753]
Step 2 of 2: adenylosuccinate lyase (EC 4.3.2.2). Genes: WN67_06230 (A0A0M2K6P8)
  (2S)-2-[5-amino-1-(5-phospho-beta-D-ribosyl)imidazole-4-carboxamido]succinate = 5-amino-1-(5-phospho-beta-D-ribosyl)imidazole-4-carboxamide + fumarate [RHEA:23920]
  N(6)-(1,2-dicarboxyethyl)-AMP = fumarate + AMP [RHEA:16853]
